Protein homeostasis > ubiquitin-proteasome system > ubiquitin-fold protein conjugation > ubiquitin conjugation (ubiquitylation) > ubiquitin-ligase E3 activities > RING-domain E3 ligase activities > RING-H2-class ligase activities > BTL-subclass ligase
Vanilla planifolia, MapMan bin assignment (PLAZA 5.0)

Identifier: 19.2.2.1.4.3.3.2
Parent bin: Protein homeostasis > ubiquitin-proteasome system > ubiquitin-fold protein conjugation > ubiquitin conjugation (ubiquitylation) > ubiquitin-ligase E3 activities > RING-domain E3 ligase activities > RING-H2-class ligase activities

Genes assigned to this bin (13):
HPP92_014773, HPP92_018139, HPP92_000743, HPP92_015386, HPP92_012601, HPP92_027006, HPP92_026788, HPP92_014251, HPP92_019025, HPP92_006696, HPP92_014356, HPP92_015159, HPP92_014161
